MapMan bin: Protein homeostasis > ubiquitin-proteasome system > ubiquitin-fold protein conjugation > ubiquitin conjugation (ubiquitylation) > ubiquitin-ligase E3 activities > U-Box E3 ligase activities > group-III ligase
Species: Gossypium hirsutum
Database: MapMan bin assignment (PLAZA 5.0)
Identifier: 19.2.2.1.4.2.2
Parent bin: Protein homeostasis > ubiquitin-proteasome system > ubiquitin-fold protein conjugation > ubiquitin conjugation (ubiquitylation) > ubiquitin-ligase E3 activities > U-Box E3 ligase activities

Genes assigned to this bin (48):
- Gohir.A01G128175
- Gohir.A01G201100
- Gohir.A02G065600
- Gohir.A03G112300
- Gohir.A03G188400
- Gohir.A04G057200
- Gohir.A05G077950
- Gohir.A05G263300
- Gohir.A06G024700
- Gohir.A07G113400
- Gohir.A09G099900
- Gohir.A09G100000
- Gohir.A09G133700
- Gohir.A09G133800
- Gohir.A10G083514
- Gohir.A11G055900
- Gohir.A11G169000
- Gohir.A11G225800
- Gohir.A12G077900
- Gohir.A12G271000
- Gohir.A13G011600
- Gohir.A13G028000
- Gohir.A13G041400
- Gohir.D01G191000
- Gohir.D02G071400
- Gohir.D02G071500
- Gohir.D02G136900
- Gohir.D02G209100
- Gohir.D04G091600
- Gohir.D04G091616
- Gohir.D05G080800
- Gohir.D05G265600
- Gohir.D06G021800
- Gohir.D07G117000
- Gohir.D09G099300
- Gohir.D09G099400
- Gohir.D09G129900
- Gohir.D09G130001
- Gohir.D09G130101
- Gohir.D10G105900
- Gohir.D11G060000
- Gohir.D11G175200
- Gohir.D11G234400
- Gohir.D12G076100
- Gohir.D12G271500
- Gohir.D13G012500
- Gohir.D13G026800
- Gohir.D13G040100
